MapMan bin: Cell cycle organisation > organellar DNA replication > single-stranded DNA (ssDNA) maintenance > ssDNA-binding protein (SSB)
Species: Malus domestica
Database: MapMan bin assignment (PLAZA 5.0)
Identifier: 13.5.5.1
Parent bin: Cell cycle organisation > organellar DNA replication > single-stranded DNA (ssDNA) maintenance

Genes assigned to this bin (4):
MD04G1196700 MD06G1209800 MD12G1209600 MD14G1220600
